(R)-pantothenate biosynthesis in Christiangramia sabulilitoris

Class: Cofactor biosynthesis. Proteins placed by automatic annotation (unreviewed entries).

Sub-pathway: (R)-pantoate from 3-methyl-2-oxobutanoate
Step 1 of 2: 3-methyl-2-oxobutanoate hydroxymethyltransferase (EC 2.1.2.11). Genes: panB (FGM01_07075, A0A550I2F2)
  (6R)-5,10-methylene-5,6,7,8-tetrahydrofolate + 3-methyl-2-oxobutanoate + H2O = 2-dehydropantoate + (6S)-5,6,7,8-tetrahydrofolate [RHEA:11824]
Step 2 of 2: 2-dehydropantoate 2-reductase (EC 1.1.1.169). Genes: FGM01_04540 (A0A550I849)
  (R)-pantoate + NADP(+) = 2-dehydropantoate + NADPH + H(+) [RHEA:16233]

Sub-pathway: beta-alanine from L-aspartate
Step 1 of 1: aspartate 1-decarboxylase (EC 4.1.1.11). Genes: panD (FGM01_13330, A0A550I0F5)
  L-aspartate + H(+) = beta-alanine + CO2 [RHEA:19497]

Sub-pathway: (R)-pantothenate from (R)-pantoate and beta-alanine
Step 1 of 1: pantoate--beta-alanine ligase (AMP-forming) (EC 6.3.2.1). Genes: panC (FGM01_13325, A0A550I0F4)
  (R)-pantoate + beta-alanine + ATP = (R)-pantothenate + AMP + diphosphate + H(+) [RHEA:10912]
